Organism: Methanothermobacter defluvii. Proteins placed by automatic annotation (unreviewed entries).

Member: trehalose-phosphatase (EC 3.1.3.12). Genes: C7452_1690 (A0A371NA87)
  alpha,alpha-trehalose 6-phosphate + H2O = alpha,alpha-trehalose + phosphate [RHEA:23420]

Pathway: trehalose biosynthesis (glycan biosynthesis) in Methanothermobacter defluvii.
